Organism: Halalkalibacterium halodurans C-125. Proteins placed by automatic annotation (unreviewed entries).

Sub-pathway: FAD from FMN
Step 1 of 1: FAD synthase (EC 2.7.7.2); riboflavin kinase (EC 2.7.1.26). Genes: ribC (Q9KA81)
  FMN + ATP + H(+) = FAD + diphosphate [RHEA:17237]
  riboflavin + ATP = FMN + ADP + H(+) [RHEA:14357]

Pathway: FAD biosynthesis (cofactor biosynthesis) in Halalkalibacterium halodurans C-125.
